L-proline degradation into L-glutamate in Actinomadura decatromicini

Class: Amino-acid degradation. Proteins placed by automatic annotation (unreviewed entries).

Sub-pathway: L-glutamate from L-proline
Step 1 of 2: proline dehydrogenase (EC 1.5.5.2). Genes: FXF68_14700 (A0A5D3FN22), FXF68_12165 (A0A5D3FSV0)
  L-proline + a quinone = (S)-1-pyrroline-5-carboxylate + a quinol + H(+) [RHEA:23784]
Step 2 of 2: L-glutamate gamma-semialdehyde dehydrogenase (EC 1.2.1.88). Genes: pruA (FXF68_14695, A0A5D3FLK3), pruA (FXF68_07060, A0A5D3FZR0)
  L-glutamate 5-semialdehyde + NAD(+) + H2O = L-glutamate + NADH + 2 H(+) [RHEA:30235]
